Organism: Spirodela polyrhiza
Source: MapMan bin assignment (MapMan store resource 545)

Genes assigned to this bin (5):
spipo6g0036300, spipo12g0030600, spipo10g0028900, spipo6g0003900, spipo6g0043500

MapMan bin: Solute transport > carrier-mediated transport > CPA superfamily > CPA-1 family > proton:cation antiporter (NHX)
Identifier: 24.2.8.1.1
Parent bin: Solute transport > carrier-mediated transport > CPA superfamily > CPA-1 family
